Path2Models BMID000000141856: Lipoic acid metabolism
Organism: Brachypodium distachyon
4 reactions and 5 genes.
The model assigns no subsystems; reactions are grouped by the KEGG pathway of their KEGG reaction, so a group may be only a fragment of its pathway. Arrows are two-way because the pipeline did not curate directions.

- 2 5'-deoxyadenosine + 2 L-methionine zwitterion + a [lipoyl-carrier protein] N6-lipoyl-L-lysine <-> 2 S-adenosyl-L-methionine + Protein N6-(octanoyl)lysine + 2 a sulfur acceptor in the intracellular. protein N6-(octanoyl)lysine:sulfur sulfurtransferase (EC 2.8.1.8), encoded by LOC100838790 or LOC100841632 or LOC100843430. KEGG R07767.
- apoprotein + octanoyl-[acyl-carrier protein] <-> Protein N6-(octanoyl)lysine + holo-[acyl-carrier protein] in the intracellular. octanoyl-[acp]:protein N6-octanoyltransferase (EC 2.3.1.181), encoded by LOC100840125 or LOC100842681. KEGG R07766.
- holo-[acyl-carrier protein] + a [lipoyl-carrier protein] N6-lipoyl-L-lysine <-> Lipoyl-[acp] + apoprotein in the intracellular. lipoyl-[acp]:protein N6-lipoyltransferase (EC 2.3.1.181), encoded by LOC100840125 or LOC100842681. KEGG R07769.
- 2 5'-deoxyadenosine + 2 L-methionine zwitterion + Lipoyl-[acp] <-> 2 S-adenosyl-L-methionine + 2 a sulfur acceptor + octanoyl-[acyl-carrier protein] in the intracellular. octanoyl-[acp]:sulfur sulfurtransferase (EC 2.8.1.8), encoded by LOC100838790 or LOC100841632 or LOC100843430. KEGG R07768.

Genes: LOC100838790, LOC100841632, LOC100843430, LOC100840125, LOC100842681